Bacterial chemotaxis - Gymnodinialimonas sp. 57CJ19
KEGG pathway gyj02030
Organism: Gymnodinialimonas sp. 57CJ19 (Prokaryotes > Bacteria > Alphaproteobacteria > Gymnodinialimonas)
Projected from a reference pathway through KEGG orthologs, so not all of it need apply to this organism.
Class: Cellular Processes > Cell motility

Interactions and regulation (reference wiring, genes placed by orthology):
* Key: -> activation, -| inhibition, => induced expression, =| repressed expression, --- binding, -+- dissociation, ..> indirect effect, -/- lost interaction, ... state change.
* AADW23_16270 [cheA] -> AADW23_16255 [cheY]/AADW23_16275 [cheY]; AADW23_16285 [cheB]/AADW23_14600 [cheBR] (phosphorylation)
* AADW23_16285 [cheB]/AADW23_14600 [cheBR] -> AADW23_08515 [mcp]/AADW23_13135 [mcp]/AADW23_17715 [mcp] (demethylation, inhibition)
* AADW23_08515 [mcp]/AADW23_13135 [mcp]/AADW23_17715 [mcp] -> the complex of AADW23_16265 [cheW] + AADW23_16270 [cheA]
* AADW23_16255 [cheY]/AADW23_16275 [cheY] ..> the complex of AADW23_15585 [fliM] + AADW23_15475 [fliG]
* AADW23_16290 [cheD] -> AADW23_08515 [mcp]/AADW23_13135 [mcp]/AADW23_17715 [mcp]
* AADW23_16260 [cheR]/AADW23_14600 [cheBR] -> AADW23_08515 [mcp]/AADW23_13135 [mcp]/AADW23_17715 [mcp] (methylation, inhibition)
* D-Ribose -> AADW23_08015 [rbsB]/AADW23_08885 [rbsB]/AADW23_16765 [rbsB]

Genes:
* AADW23_08515: methyl-accepting chemotaxis protein [K03406]
* AADW23_13135: methyl-accepting chemotaxis protein [K03406]
* AADW23_17715: methyl-accepting chemotaxis protein [K03406]
* AADW23_08015: substrate-binding domain-containing protein [K10439]
* AADW23_08885: substrate-binding domain-containing protein [K10439]
* AADW23_16765: ABC transporter substrate-binding protein [K10439]
* AADW23_16270: chemotaxis protein CheA [K03407; EC 2.7.13.3]
* AADW23_16265: chemotaxis protein CheW [K03408]
* AADW23_16255: response regulator [K03413]
* AADW23_16275: response regulator [K03413]
* AADW23_16285: CheB methylesterase domain-containing protein [K03412; EC 3.1.1.61, 3.5.1.44]
* AADW23_14600: chemotaxis protein CheB [K13924; EC 2.1.1.80, 3.1.1.61]
* AADW23_16290: chemotaxis protein CheD [K03411; EC 3.5.1.44]
* AADW23_16260: protein-glutamate O-methyltransferase [K00575; EC 2.1.1.80]
* AADW23_15475: FliG C-terminal domain-containing protein [K02410]
* AADW23_15585: FliM/FliN family flagellar motor switch protein [K02416]
